Organism: Oryza brachyantha
Source: MapMan bin assignment (PLAZA 5.0)

Genes assigned to this bin (1):
- OB10G19750

MapMan bin: Amino acid metabolism > degradation > lysine > D-2-hydroxyglutarate synthase
Identifier: 4.2.4.3
Parent bin: Amino acid metabolism > degradation > lysine
